AMP biosynthesis via salvage pathway in Mycolicibacterium sediminis

Class: Purine metabolism. Proteins placed by automatic annotation (unreviewed entries).

Sub-pathway: AMP from ADP
Step 1 of 1: adenylate kinase (EC 2.7.4.3). Genes: adk (MSEDJ_24210, A0A7I7QPW8)
  AMP + ATP = 2 ADP [RHEA:12973]

Sub-pathway: AMP from adenine
Step 1 of 1: adenine phosphoribosyltransferase (EC 2.4.2.7). Genes: apt (MSEDJ_36810, A0A7I7QTM2)
  AMP + diphosphate = 5-phospho-alpha-D-ribose 1-diphosphate + adenine [RHEA:16609]
